Pathway: Carbon fixation in photosynthetic organisms - Natrarchaeobaculum sulfurireducens AArc-Mg
KEGG pathway nag00710
Organism: Natrarchaeobaculum sulfurireducens AArc-Mg (Prokaryotes > Archaea > Methanobacteriota > Natrarchaeobaculum)
Projected from a reference pathway through KEGG orthologs, so not all of it need apply to this organism.
Class: Metabolism > Energy metabolism

## CAM (Crassulacean acid metabolism), dark (module M00168, complete in this genome)
1. Phosphoenolpyruvate + CO2 => Oxaloacetate. Orthophosphate + Oxaloacetate <=> H2O + Phosphoenolpyruvate + CO2 (R00345, EC 4.1.1.31). Catalysed by phosphoenolpyruvate carboxylase: AArcMg_2018.
2. Oxaloacetate => (S)-Malate. (S)-Malate + NAD+ <=> Oxaloacetate + NADH + H+ (R00342, EC 1.1.1.37). Catalysed by malate dehydrogenase: AArcMg_0044.

## Reductive pentose phosphate cycle (Calvin cycle) (module M00165, partly present)
1. CO2 + D-Ribulose 1,5-bisphosphate => 3-Phospho-D-glycerate. D-Ribulose 1,5-bisphosphate + CO2 + H2O <=> 2 3-Phospho-D-glycerate (R00024, EC 4.1.1.39). Catalysed by ribulose-bisphosphate carboxylase large chain: AArcMg_2446.
2. 3-Phospho-D-glycerate => 3-Phospho-D-glyceroyl phosphate. ATP + 3-Phospho-D-glycerate <=> ADP + 3-Phospho-D-glyceroyl phosphate (R01512, EC 2.7.2.3). Catalysed by phosphoglycerate kinase: AArcMg_1654, AArcMg_1076.
3. 3-Phospho-D-glyceroyl phosphate => D-Glyceraldehyde 3-phosphate. D-Glyceraldehyde 3-phosphate + Orthophosphate + NAD+ <=> 3-Phospho-D-glyceroyl phosphate + NADH + H+ (R01061, EC 1.2.1.12, 1.2.1.59). Catalysed by glyceraldehyde 3-phosphate dehydrogenase (phosphorylating): AArcMg_1075; glyceraldehyde-3-phosphate dehydrogenase (NAD(P)+) (phosphorylating): AArcMg_3369. Alternatively: D-Glyceraldehyde 3-phosphate + Orthophosphate + NADP+ <=> 3-Phospho-D-glyceroyl phosphate + NADPH + H+ (R01063, EC 1.2.1.59). Catalysed by glyceraldehyde-3-phosphate dehydrogenase (NAD(P)+) (phosphorylating): AArcMg_3369.
4. D-Glyceraldehyde 3-phosphate <=> Glycerone phosphate (R01015, EC 5.3.1.1). Catalysed by triosephosphate isomerase (TIM): AArcMg_2995, AArcMg_2250.
5. D-Glyceraldehyde 3-phosphate + Glycerone phosphate => D-Fructose 1,6-bisphosphate. D-Fructose 1,6-bisphosphate <=> Glycerone phosphate + D-Glyceraldehyde 3-phosphate (R01068, EC 4.1.2.13). Catalysed by fructose-bisphosphate aldolase, class I: AArcMg_1070.
6. D-Fructose 1,6-bisphosphate => D-Fructose 6-phosphate. D-Fructose 1,6-bisphosphate + H2O <=> D-Fructose 6-phosphate + Orthophosphate (R00762, EC 3.1.3.11). Catalysed by fructose-1,6-bisphosphatase I: AArcMg_1071.
7. D-Fructose 6-phosphate + D-Glyceraldehyde 3-phosphate => D-Erythrose 4-phosphate + D-Xylulose 5-phosphate. Reaction R01067. No gene is listed for this step.
8. D-Erythrose 4-phosphate + Glycerone phosphate => Sedoheptulose 1,7-bisphosphate. Sedoheptulose 1,7-bisphosphate <=> Glycerone phosphate + D-Erythrose 4-phosphate (R01829, EC 4.1.2.13). Catalysed by fructose-bisphosphate aldolase, class I: AArcMg_1070.
9. From the product of step 7: D-Erythrose 4-phosphate + D-Fructose 6-phosphate => Sedoheptulose 7-phosphate + D-Glyceraldehyde 3-phosphate. Reaction R08575. No gene is listed for this step.
10. From the product of step 8: Sedoheptulose 1,7-bisphosphate => Sedoheptulose 7-phosphate. Reaction R01845. No gene is listed for this step.
11. Sedoheptulose 7-phosphate + D-Glyceraldehyde 3-phosphate => D-Ribose 5-phosphate + D-Xylulose 5-phosphate. Reaction R01641. No gene is listed for this step.
12. D-Ribose 5-phosphate <=> D-Ribulose 5-phosphate (R01056, EC 5.3.1.6). Catalysed by ribose 5-phosphate isomerase A: AArcMg_0016.
13. From the product of step 11: D-Xylulose 5-phosphate => D-Ribulose 5-phosphate. Reaction R01529. No gene is listed for this step.
14. D-Ribulose 5-phosphate => D-Ribulose 1,5-bisphosphate. Reaction R01523. No gene is listed for this step.

## Further reactions
  Oxaloacetate => Phosphoenolpyruvate. ATP + Oxaloacetate <=> ADP + Phosphoenolpyruvate + CO2 (R00341, EC 4.1.1.49). Catalysed by phosphoenolpyruvate carboxykinase (ATP): AArcMg_1831.
  (S)-Malate <=> Pyruvate + CO2. (S)-Malate + NADP+ <=> Pyruvate + CO2 + NADPH + H+ (R00216, EC 1.1.1.40). Catalysed by malate dehydrogenase (oxaloacetate-decarboxylating)(NADP+): AArcMg_2174, AArcMg_4002.

## Modules complete in this genome
  CAM (Crassulacean acid metabolism), dark (M00168)
